EMBL GEMs Gordonia effusa NBRC 100432: Alternate Carbon Metabolism
Organism: Gordonia effusa NBRC 100432
66 reactions and 47 genes.
The model file names no subsystems; reactions are grouped by the subsystem or pathway that their identifiers have in BiGG, VMH, KEGG or MetaCyc, so a group may be only a fragment of its pathway.

reaction | equation | compartment | EC | gene rule | PMID
3-hydroxycinnamate hydroxylase | 3-hydroxycinnamic acid + H+ + NADH + O2 => 2,3-dihydroxicinnamic acid + H2O + NAD+ | cytosol | 1.14.13.127 | WP_007316473.1 | -
2,3-dihydroxycinnamate 1,2-dioxygenase | 2,3-dihydroxicinnamic acid + O2 => H+ + 2-hydroxy-6-ketononatrienedioate | cytosol | 1.13.11.16 | - | -
2-hydroxy-6-ketononotrienedioate hydrolase | H2O + 2-hydroxy-6-ketononatrienedioate => Fumarate + H+ + 2-Oxopent-4-enoate | cytosol | 3.7.1.14 | WP_007316329.1 or WP_040525264.1 | -
2-oxopent-4-enoate hydratase | H2O + 2-Oxopent-4-enoate => 4-Hydroxy-2-oxopentanoate | cytosol | 4.2.1.80 | WP_007318204.1 | -
4-hydroxy-2-oxopentanoate aldolase | 4-Hydroxy-2-oxopentanoate => Acetaldehyde + Pyruvate | cytosol | 4.1.3.39 | WP_007318202.1 | -
Aldehyde dehydrogenase (acetaldehyde, NAD) | Acetaldehyde + H2O + NAD+ => Acetate + 2 H+ + NADH | cytosol | 1.2.1.5 | WP_007316517.1 or WP_007319149.1 | -
Aldehyde dehydrogenase (acetaldehyde, NADP) | Acetaldehyde + H2O + NADP+ => Acetate + 2 H+ + NADPH | cytosol | 1.2.1.5 | WP_007319149.1 | -
Methylisocitrate lyase | Methylisocitrate <=> Pyruvate + Succinate | cytosol | 4.1.3.30 | WP_007320098.1 | -
3-(3-hydroxy-phenyl)propionate hydroxylase | 3-(3-hydroxy-phenyl)propionate + H+ + NADH + O2 => 3-(2,3-Dihydroxyphenyl)propanoate + H2O + NAD+ | cytosol | 1.14.13.127 | WP_007316473.1 | -
2,3-dihydroxypheylpropionate 1,2-dioxygenase | 3-(2,3-Dihydroxyphenyl)propanoate + O2 => H+ + 2-Hydroxy-6-oxonona-2,4-diene-1,9-dioate | cytosol | 1.13.11.16 | - | -
2-hydroxy-6-ketonona-2,4-dienedioic acid hydrolase | H2O + 2-Hydroxy-6-oxonona-2,4-diene-1,9-dioate => H+ + 2-Oxopent-4-enoate + Succinate | cytosol | 3.7.1.14 | WP_007316329.1 or WP_040525264.1 | -
5-dehydro-D-gluconate reductase | 5-Dehydro-D-gluconate + H+ + NADPH <=> D-Gluconate + NADP+ | cytosol | 1.1.1.69 | WP_007319104.1 | -
N-Acetylneuraminate lyase | N-Acetylneuraminate => N-Acetyl-D-mannosamine + Pyruvate | cytosol | 4.1.3.3 | - | -
N-acetyl-D-mannosamine kinase | N-Acetyl-D-mannosamine + ATP => N-Acetyl-D-mannosamine 6-phosphate + ADP + H+ | cytosol | 2.7.1.60 | - | -
N-acetylmannosamine 6-phosphate epimerase | N-Acetyl-D-mannosamine 6-phosphate <=> N-Acetyl-D-glucosamine 6-phosphate | cytosol | 5.1.3.9 | - | -
N-acetylglucosamine-6-phosphate deacetylase | N-Acetyl-D-glucosamine 6-phosphate + H2O => Acetate + D-Glucosamine 6-phosphate | cytosol | 3.5.1.25 | WP_007319114.1 | -
Alcohol dehydrogenase (methanol) | Methanol + NAD+ <=> Formaldehyde + H+ + NADH | cytosol | 1.1.1.244 | WP_007315926.1 | -
Alcohol dehydrogenase (glycerol) | D-Glyceraldehyde + H+ + NADH <=> Glycerol + NAD+ | cytosol | 1.1.1.72 | WP_007315923.1 or WP_007316775.1 or WP_040525682.1 | -
Glycerol kinase | ATP + Glycerol => ADP + Glycerol 3-phosphate + H+ | cytosol | 2.7.1.30 | WP_040524950.1 | -
Alcohol dehydrogenase (butanol) | NAD+ + Butanol <=> Butanal + H+ + NADH | cytosol | 1.1.1, 1.1.1.- | WP_007315923.1 or WP_007315926.1 | -
Aldehyde dehydrogenase (butanal, NAD) | Butanal + H2O + NAD+ => Butyrate (n-C4:0) + 2 H+ + NADH | cytosol | - | WP_007316517.1 | -
Aldehyde dehydrogenase (propanal, NADP) | H2O + NADP+ + Propanal => 2 H+ + NADPH + Propionate (n-C3:0) | cytosol | - | WP_007319149.1 | -
Acetate-CoA ligase (ADP-forming) | ATP + CoA + Propionate (n-C3:0) => ADP + Phosphate + Propanoyl-CoA | cytosol | 6.2.1.13 | WP_007317508.1 | -
2-methylcitrate synthase | H2O + Oxaloacetate + Propanoyl-CoA => 2-Methylcitrate + CoA + H+ | cytosol | 2.3.3.5 | - | -
2-methylcitrate dehydratase | 2-Methylcitrate => Cis-2-Methylaconitate + H2O | cytosol | 4.2.1.79 | WP_007320099.1 | -
2-methylisocitrate dehydratase | Cis-2-Methylaconitate + H2O <=> Methylisocitrate | cytosol | 4.2.1.99 | - | -
L-fucose isomerase | D Arabinose <=> D-Ribulose | cytosol | 5.3.1.3 | WP_007317394.1 | -
Arginine deiminase | L-Arginine + H2O => L-Citrulline + Ammonium | cytosol | 3.5.3.6 | WP_007315900.1 | -
6-phospho-beta-glucosidase | H2O + 6pgg c => D-Glucose 6-phosphate + D-Glucose | cytosol | - | WP_007318562.1 | -
Phosphoglucomutase | D-Glucose 1-phosphate <=> D-Glucose 6-phosphate | cytosol | 5.4.2.5 | WP_007317909.1 or WP_007318602.1 | -
Alpha,alpha-trehalose-phosphate synthase (UDP-forming) | D-Glucose 6-phosphate + UDPglucose => H+ + Alpha,alpha'-Trehalose 6-phosphate + UDP | cytosol | 2.4.1.15 | WP_007316814.1 | -
Trehalose-phosphatase | H2O + Alpha,alpha'-Trehalose 6-phosphate => Phosphate + Trehalose | cytosol | 3.1.3.12 | WP_007316815.1 | -
Maltose trehalose isomerase | Trehalose <=> Maltose | cytosol | 5.4.99.16 | - | -
2,4-dihydroxyhept-2-ene-1,7-dioic acid aldolase | 2,4-Dihydroxyhept-2-enedioate => Pyruvate + Succinic semialdehyde | cytosol | 4.1.2.52 | - | -
Deoxyribokinase | ATP + Deoxyribose => 2-Deoxy-D-ribose 5-phosphate + ADP + H+ | cytosol | 2.7.1.15 | WP_007320031.1 | -
Deoxyribose-phosphate aldolase | 2-Deoxy-D-ribose 5-phosphate => Acetaldehyde + Glyceraldehyde 3-phosphate | cytosol | 4.1.2.4 | WP_083837242.1 | -
Phosphopentomutase 2 (deoxyribose) | 2-Deoxy-D-ribose 1-phosphate <=> 2-Deoxy-D-ribose 5-phosphate | cytosol | 5.4.2.7 | - | -
D(-)-tartrate dehydratase | D-tartrate => H2O + Oxaloacetate | cytosol | 4.2.1.81 | WP_007320066.1 | -
Formyl-CoA Transferase | Formyl-CoA + Oxalate <=> Formate + Oxalyl-CoA | cytosol | 2.8.3.16 | WP_007317575.1 | -
Fructose-1-phosphate kinase | ATP + D-Fructose 1-phosphate => ADP + D-Fructose 1,6-bisphosphate + H+ | cytosol | 2.7.1.56 | WP_007317290.1 | -
Galactokinase | ATP + D-Galactose <=> ADP + Alpha-D-Galactose 1-phosphate + H+ | cytosol | 2.7.1.6 | - | -
UDPglucose--hexose-1-phosphate uridylyltransferase | Alpha-D-Galactose 1-phosphate + UDPglucose <=> D-Glucose 1-phosphate + UDPgalactose | cytosol | 2.7.7.12 | - | -
Maltodextrin phosphorylase (maltopentaose) | Maltopentaose + Phosphate <=> D-Glucose 1-phosphate + Maltotetraose | cytosol | 2.4.1.1 | - | -
Maltooligosyltrehalose synthase (maltotetraose) | Maltotetraose => Maltosyltrehalose | cytosol | - | - | -
Maltooligosyltrehalose trehalohydrolase (maltosyltrehalose) | H2O + Maltosyltrehalose => Maltose + Trehalose | cytosol | - | - | -
UDPglucose 4-epimerase | UDPglucose <=> UDPgalactose | cytosol | 5.1.3.2 | WP_007317014.1 or WP_007317205.1 or WP_007319390.1 | -
Hexokinase (D-fructose:ATP) | ATP + D-Fructose => ADP + D-Fructose 6-phosphate + H+ | cytosol | 2.7.1.4 | WP_007320031.1 | -
Mannose-6-phosphate isomerase | D-Mannose 6-phosphate <=> D-Fructose 6-phosphate | cytosol | 5.3.1.8 | WP_007320186.1 | -
Acetyl-CoA:hexanoate-CoA transferase | Acetyl-CoA + Hexanoate (n-C6:0) => Acetate + Hexanoyl-CoA (n-C6:0CoA) | cytosol | 2.8.3.8 | - | -
B-galactosidase | H2O + Lactose => D-Galactose + D-Glucose | periplasm | 3.2.1.23 | - | -
Lactaldehyde dehydrogenase | H2O + L-Lactaldehyde + NAD+ => 2 H+ + L-Lactate + NADH | cytosol | 1.2.1.22 | WP_007316517.1 or WP_007319149.1 or WP_040525682.1 | -
Malate decarboxylating oxidoreductase (decarboxylating) | D-Malate + NAD+ => CO2 + NADH + Pyruvate | cytosol | 1.1.1.83 | WP_007318355.1 | -
Methylmalonyl-CoA mutase | Succinyl-CoA => (R)-Methylmalonyl-CoA | cytosol | 5.4.99.2 | WP_007316687.1 and WP_007316688.1 | -
Methylmalonyl-CoA epimerase | (R)-Methylmalonyl-CoA <=> (S)-Methylmalonyl-CoA | cytosol | 5.1.99.1 | WP_007318828.1 or WP_007318881.1 | -
Methylmalonyl-CoA decarboxylase | H+ + (S)-Methylmalonyl-CoA => CO2 + Propanoyl-CoA | cytosol | 4.1.1.9 | - | -
Phosphoglycolate phosphatase | 2-Phosphoglycolate + H2O => Glycolate + Phosphate | cytosol | 3.1.3.18 | WP_007317735.1 or WP_083837338.1 | -
Glycolate oxidase | Glycolate + Ubiquinone-8 => Glyoxylate + Ubiquinol-8 | cytosol | - | WP_007318885.1 | -
Glycolate oxidase | Glycolate + Menaquinone 8 => Glyoxylate + Menaquinol 8 | cytosol | - | WP_007318885.1 | -
Glycolate oxidase | 2-Demethylmenaquinone 8 + Glycolate => 2-Demethylmenaquinol 8 + Glyoxylate | cytosol | - | WP_007318885.1 | -
Phosphomannomutase | D-Mannose 1-phosphate <=> D-Mannose 6-phosphate | cytosol | 5.4.2.8 | WP_007320053.1 or WP_040524947.1 | -
Mannose 6-phosphate phosphatase | H2O + D-Mannose 6-phosphate => D-Mannose + Phosphate | cytosol | - | WP_083837364.1 | -
Hexokinase (D-mannose:ATP) | ATP + D-Mannose => ADP + H+ + D-Mannose 6-phosphate | cytosol | 2.7.1.7 | - | -
Ribokinase | ATP + D-Ribose => ADP + H+ + Alpha-D-Ribose 5-phosphate | cytosol | 2.7.1.15 | WP_007320031.1 | -
Taurine dioxygenase | 2-Oxoglutarate + O2 + Taurine => Aminoacetaldehyde + CO2 + H+ + Sulfite + Succinate | cytosol | 1.14.11.17 | WP_007316092.1 or WP_007319643.1 | -
Tartronate semialdehyde reductase | 2-Hydroxy-3-oxopropanoate + H+ + NADH <=> (R)-Glycerate + NAD+ | cytosol | 1.1.1.60 | WP_007316745.1 | -
3-methyl-2-oxopentanoate dehydrogenase (ferredoxin) | (S)-3-Methyl-2-oxopentanoate + CoA + Ferredoxin (oxidized form 4:2) <=> CO2 + H+ + 2-Methylbutanoyl-CoA + Ferredoxin (reduced form 4:2) | cytosol | - | - | -

Genes: WP_007316473.1, WP_007319104.1, WP_007317508.1, WP_007319114.1, WP_007315926.1, WP_007315923.1, WP_007316775.1, WP_040525682.1, WP_007316517.1, WP_007319149.1, WP_007317394.1, WP_007315900.1, WP_007318562.1, WP_007320031.1, WP_083837242.1, WP_007320066.1, WP_007317575.1, WP_007317290.1, WP_007318885.1, WP_040524950.1, WP_007316329.1, WP_040525264.1, WP_007318202.1, WP_007318355.1, WP_007320186.1, WP_007320099.1, WP_007320098.1, WP_007318828.1, WP_007318881.1, WP_007316687.1, WP_007316688.1, WP_083837364.1, WP_007318204.1, WP_007317735.1, WP_083837338.1, WP_007317909.1, WP_007318602.1, WP_007320053.1, WP_040524947.1, WP_007316092.1, WP_007319643.1, WP_007316815.1, WP_007316814.1, WP_007316745.1, WP_007317014.1, WP_007317205.1, WP_007319390.1